# Flagellar assembly - Vagococcus xieshaowenii
KEGG pathway vac02040
Organism: Vagococcus xieshaowenii (Prokaryotes > Bacteria > Bacilli > Vagococcus)
The steps and any description are KEGG's general ones. This genome's genes are matched to them by orthology.
Only part of this genome's gene assignments is listed here.
Class: Cellular Processes > Cell motility

[Genes]
* rpoD (E4Z98_04595): RNA polymerase primary sigma factor [K03086]
